L-lysine biosynthesis via DAP pathway in Cellulomonas uda

Class: Amino-acid biosynthesis. Proteins placed by automatic annotation (unreviewed entries).

Sub-pathway: (S)-tetrahydrodipicolinate from L-aspartate
Step 1 of 4: aspartate kinase (EC 2.7.2.4). Genes: CUD01_28690 (A0A4Y3KH63)
  L-aspartate + ATP = 4-phospho-L-aspartate + ADP [RHEA:23776]
Step 2 of 4: aspartate-semialdehyde dehydrogenase (EC 1.2.1.11). Genes: asd (CUD01_28680, A0A4Y3KGA6)
  L-aspartate 4-semialdehyde + phosphate + NADP(+) = 4-phospho-L-aspartate + NADPH + H(+) [RHEA:24284]
Step 3 of 4: 4-hydroxy-tetrahydrodipicolinate synthase (EC 4.3.3.7). Genes: dapA (CUD01_22440, A0A4Y3KFW9)
  L-aspartate 4-semialdehyde + pyruvate = (2S,4S)-4-hydroxy-2,3,4,5-tetrahydrodipicolinate + H2O + H(+) [RHEA:34171]
Step 4 of 4: 4-hydroxy-tetrahydrodipicolinate reductase (EC 1.17.1.8). Genes: dapB (CUD01_22360, A0A4Y3KCU7)
  (S)-2,3,4,5-tetrahydrodipicolinate + NAD(+) + H2O = (2S,4S)-4-hydroxy-2,3,4,5-tetrahydrodipicolinate + NADH + H(+) [RHEA:35323]
  (S)-2,3,4,5-tetrahydrodipicolinate + NADP(+) + H2O = (2S,4S)-4-hydroxy-2,3,4,5-tetrahydrodipicolinate + NADPH + H(+) [RHEA:35331]

Sub-pathway: LL-2,6-diaminopimelate from (S)-tetrahydrodipicolinate (succinylase route)
Step 1 of 3: 2,3,4,5-tetrahydropyridine-2,6-dicarboxylate N-succinyltransferase (EC 2.3.1.117). Genes: dapD (CUD01_03380, A0A4Y3K934)
  (S)-2,3,4,5-tetrahydrodipicolinate + succinyl-CoA + H2O = (S)-2-succinylamino-6-oxoheptanedioate + CoA [RHEA:17325]

Sub-pathway: DL-2,6-diaminopimelate from LL-2,6-diaminopimelate
Step 1 of 1: diaminopimelate epimerase (EC 5.1.1.7). Genes: dapF (CUD01_06110, A0A4Y3K895)
  (2S,6S)-2,6-diaminopimelate = meso-2,6-diaminopimelate [RHEA:15393]

Sub-pathway: L-lysine from DL-2,6-diaminopimelate
Step 1 of 1: diaminopimelate decarboxylase (EC 4.1.1.20). Genes: lysA (CUD01_12620, A0A4Y3KCU5)
  meso-2,6-diaminopimelate + H(+) = L-lysine + CO2 [RHEA:15101]
